Organism: Phytoactinopolyspora halophila. Proteins placed by automatic annotation (unreviewed entries).

Sub-pathway: D-glyceraldehyde 3-phosphate and glycerone phosphate from D-glucose
Step 2 of 4: glucose-6-phosphate isomerase (EC 5.3.1.9). Genes: DPM12_11185 (A0A329QPV9), pgi (DPM12_12655, A0A329QQL8)
  alpha-D-glucose 6-phosphate = beta-D-fructose 6-phosphate [RHEA:11816]
Step 3 of 4: diphosphate--fructose-6-phosphate 1-phosphotransferase (EC 2.7.1.90). Genes: pfp (DPM12_16965, A0A329QIP6)
  beta-D-fructose 6-phosphate + diphosphate = beta-D-fructose 1,6-bisphosphate + phosphate + H(+) [RHEA:13613]
Step 4 of 4: fructose-bisphosphate aldolase (EC 4.1.2.13). Genes: DPM12_04660 (A0A329R2C7)
  beta-D-fructose 1,6-bisphosphate = D-glyceraldehyde 3-phosphate + dihydroxyacetone phosphate [RHEA:14729]

Sub-pathway: D-glyceraldehyde 3-phosphate from glycerone phosphate
Step 1 of 1: triose-phosphate isomerase (EC 5.3.1.1). Genes: tpiA (DPM12_12620, A0A329QMP2)
  D-glyceraldehyde 3-phosphate = dihydroxyacetone phosphate [RHEA:18585]

Sub-pathway: pyruvate from D-glyceraldehyde 3-phosphate
Step 2 of 5: phosphoglycerate kinase (EC 2.7.2.3). Genes: pgk (DPM12_12615, A0A329QMQ0)
  (2R)-3-phosphoglycerate + ATP = (2R)-3-phospho-glyceroyl phosphate + ADP [RHEA:14801]
Step 3 of 5: phosphoglycerate mutase (2,3-diphosphoglycerate-dependent) (EC 5.4.2.11); phosphoglycerate mutase (2,3-diphosphoglycerate-independent) (EC 5.4.2.12). Genes: gpmA (DPM12_04120, A0A329R1F3)
  (2R)-2-phosphoglycerate = (2R)-3-phosphoglycerate [RHEA:15901]
Step 4 of 5: phosphopyruvate hydratase (EC 4.2.1.11). Genes: eno (DPM12_19580, A0A329QCH2), eno (DPM12_15530, A0A329QHR9)
  (2R)-2-phosphoglycerate = phosphoenolpyruvate + H2O [RHEA:10164]
Step 5 of 5: pyruvate kinase (EC 2.7.1.40). Genes: pyk (DPM12_06660, A0A329QW07)
  pyruvate + ATP = phosphoenolpyruvate + ADP + H(+) [RHEA:18157]

Not placed at a step:
Other members. Genes: DPM12_03105 (A0A329QZU9)

Pathway: glycolysis (carbohydrate degradation) in Phytoactinopolyspora halophila.
